FMN biosynthesis in Galbibacter marinus

Class: Cofactor biosynthesis. Proteins placed by automatic annotation (unreviewed entries).

Sub-pathway: FMN from riboflavin (ATP route)
Step 1 of 1: riboflavin kinase (EC 2.7.1.26); FAD synthase (EC 2.7.7.2). Genes: I215_08677 (K2Q2K7)
  riboflavin + ATP = FMN + ADP + H(+) [RHEA:14357]
  FMN + ATP + H(+) = FAD + diphosphate [RHEA:17237]
